Folate biosynthesis in Simiduia agarivorans SA1 DSM 21679

Genome GCF_000305785.2 (Gammaproteobacteria); 7 of 9 orthologous groups present.

- FolE, GTP cyclohydrolase I (COG0302; EC 3.5.4.16): M5M_RS01670 (WP_015045730.1, 179 aa), M5M_RS13545 (WP_016389534.1, 211 aa)
  GTP + H2O = 7,8-dihydroneopterin 3'-triphosphate + formate + H(+)
- PhoA, Alkaline phosphatase (COG1785; EC 3.1.3.1): M5M_RS17710 (WP_015048885.1, 489 aa)
  a phosphate monoester + H2O = an alcohol + phosphate
- FolB, Dihydroneopterin aldolase (COG1539; EC 4.1.2.25): M5M_RS09645 (WP_015047299.1, 117 aa)
  7,8-dihydroneopterin = 6-hydroxymethyl-7,8-dihydropterin + glycolaldehyde
- FolK, 7,8-dihydro-6-hydroxymethylpterin-pyrophosphokinase (COG0801; EC 2.7.6.3): M5M_RS07220 (WP_211217024.1, 161 aa), M5M_RS09650 (WP_015047300.1, 172 aa)
  6-hydroxymethyl-7,8-dihydropterin + ATP = (7,8-dihydropterin-6-yl)methyl diphosphate + AMP + H(+)
- FolP, Dihydropteroate synthase (COG0294; EC 2.5.1.15): M5M_RS07310 (WP_244431066.1, 282 aa)
  (7,8-dihydropterin-6-yl)methyl diphosphate + 4-aminobenzoate = 7,8-dihydropteroate + diphosphate
- FolC, Folylpolyglutamate synthase/Dihydrofolate synthase (COG0285; EC 6.3.2.12;EC 6.3.2.17): M5M_RS00615 (WP_015045531.1, 424 aa)
  7,8-dihydropteroate + L-glutamate + ATP = 7,8-dihydrofolate + ADP + phosphate + H(+); (6S)-5,6,7,8-tetrahydrofolyl-(gamma-L-Glu)(n) + L-glutamate + ATP = (6S)-5,6,7,8-tetrahydrofolyl-(gamma-L-Glu)(n+1) + ADP + phosphate + H(+)
- FolA, Dihydrofolate reductase (COG0262; EC 1.5.1.3): M5M_RS05415 (WP_015046461.1, 180 aa), M5M_RS13315 (WP_015048013.1, 170 aa)
  (6S)-5,6,7,8-tetrahydrofolate + NADP(+) = 7,8-dihydrofolate + NADPH + H(+)
Not found in this genome: FolE2 (COG1469), NIF3 (COG0327)
